Cofactor and Prosthetic Group Biosynthesis in Mesotoga prima MesG1 Ag 4 2
Subsystem of EMBL GEMs Mesotoga prima MesG1 Ag 4 2, a genome-scale metabolic model of Mesotoga prima MesG1 Ag 4 2. It holds 69 reactions and 47 genes.
The model file names no subsystems; reactions are grouped by the subsystem or pathway that their identifiers have in BiGG, VMH, KEGG or MetaCyc, so a group may be only a fragment of its pathway.

- Dethiobiotin + 2 Sulfur <-> Biotin + Hydrogen sulfide in the cytosol. Biotin synthase (EC 2.8.1.6), no gene assigned.
- D-Erythrose 4-phosphate + H2O + NAD+ <-> 4-Phospho-D-erythronate + 2 H+ + NADH in the cytosol. Erythrose 4-phosphate dehydrogenase (EC 1.2.1.72), no gene assigned.
- 4-Phospho-D-erythronate + NAD+ <-> H+ + NADH + 2-Oxo-3-hydroxy-4-phosphobutanoate in the cytosol. Erythronate 4-phosphate (4per) dehydrogenase (EC 1.1.1.290), encoded by WP_014730649.1.
- L-Glutamate + 2-Oxo-3-hydroxy-4-phosphobutanoate <-> 2-Oxoglutarate + O-Phospho-4-hydroxy-L-threonine in the cytosol. O-Phospho-4-hydroxy-L-threonine:2-oxoglutarate aminotransferase (EC 2.6.1.52), no gene assigned.
- 1-deoxy-D-xylulose 5-phosphate + NAD+ + O-Phospho-4-hydroxy-L-threonine -> CO2 + H+ + 2 H2O + NADH + Pyridoxine 5'-phosphate + Phosphate in the cytosol. Pyridoxine 5'-phosphate synthase, encoded by WP_014731922.1.
- H2O + Pyridoxine 5'-phosphate -> Phosphate + Pyridoxine in the cytosol. Pyridoxine 5-phosphate phosphatase (EC 3.1.3.74), encoded by WP_014730926.1 or WP_014731121.1.
- ATP + GDP -> AMP + H+ + Guanosine 3',5'-bis(diphosphate) in the cytosol. GDP diphosphokinase (EC 2.7.6.5), encoded by WP_006488309.1.
- H2O + Guanosine 3',5'-bis(diphosphate) -> GDP + Diphosphate in the cytosol. Guanosine-3',5'-bis(diphosphate) 3'-diphosphatase (EC 3.1.7.2), no gene assigned.
- Oxidized glutathione + H+ + NADPH <-> 2 Reduced glutathione + NADP+ in the cytosol. Glutathione oxidoreductase (EC 1.8.1.7), encoded by WP_014731812.1.
- Reduced glutathione + H2O -> Cys-Gly + L-Glutamate in the periplasm. Glutathione hydralase (periplasmic) (EC 3.4.19, 3.4.19.13), encoded by WP_014731528.1.
- GTP + H2O -> 2-Amino-4-hydroxy-6-(erythro-1,2,3-trihydroxypropyl)dihydropteridine triphosphate + Formate + H+ in the cytosol. GTP cyclohydrolase I (EC 3.5.4.16), encoded by WP_006491763.1.
- 2-Amino-4-hydroxy-6-(erythro-1,2,3-trihydroxypropyl)dihydropteridine triphosphate + H2O -> Dihydroneopterin monophosphate + H+ + Diphosphate in the cytosol. Dihydroneopterin triphosphate pyrophosphatase (EC 3.6.1.67), encoded by WP_014731170.1 or WP_014731321.1 or WP_014731363.1.
- Dihydroneopterin monophosphate + H2O -> Dihydroneopterin + Phosphate in the cytosol. Dihydroneopterin monophosphate dephosphorylase (EC 3.6.1.-), encoded by WP_014731170.1 or WP_014731321.1.
- Dihydroneopterin <-> 6-hydroxymethyl dihydropterin + Glycolaldehyde in the cytosol. Dihydroneopterin aldolase reversible (EC 4.1.2.25), encoded by WP_014731871.1.
- 6-hydroxymethyl dihydropterin + ATP -> 6-hydroxymethyl-dihydropterin pyrophosphate + AMP + H+ in the cytosol. 6-hydroxymethyl-dihydropterin pyrophosphokinase (EC 2.7.6.3), encoded by WP_014730382.1.
- 4-Aminobenzoate + 6-hydroxymethyl-dihydropterin pyrophosphate -> Dihydropteroate + Diphosphate in the cytosol. Dihydropteroate synthase (EC 2.5.1.15), encoded by WP_014730577.1.
- ATP + Dihydropteroate + L-Glutamate -> ADP + 7,8-Dihydrofolate + H+ + Phosphate in the cytosol. Dihydrofolate synthase (EC 6.3.2.17), encoded by WP_014730577.1 or WP_014730705.1.
- 7,8-Dihydrofolate + H+ + NADPH <-> NADP+ + 5,6,7,8-Tetrahydrofolate in the cytosol. Dihydrofolate reductase (EC 1.5.1.3), encoded by WP_014729960.1.
- ATP + GTP -> AMP + Guanosine 3'-diphosphate 5'-triphosphate + H+ in the cytosol. GTP diphosphokinase (EC 2.7.6.5), encoded by WP_006488309.1.
- Guanosine 3'-diphosphate 5'-triphosphate + H2O -> GTP + Diphosphate in the cytosol. Guanosine 3'-diphosphate 5'-triphosphate 3'-diphosphatase (EC 3.1.7.2), no gene assigned.
- ATP + Lipoate -> Lipoyl-AMP + Diphosphate in the cytosol. Lipoate-ATP adenylate transferase (EC 2.7.7.63), encoded by WP_014731394.1.
- Lipoyl-AMP -> AMP + Lipoate (protein bound) in the cytosol. Lipoyl-adenylate protein ligase, encoded by WP_014731394.1.
- H+ + Octanoyl-ACP (n-C8:0ACP) -> Acyl carrier protein + Octanoate (protein bound) in the cytosol. Lipoyl(octanoyl) transferase, encoded by WP_014731847.1.
- [4Fe-4S] iron-sulfur cluster + 2 S-Adenosyl-L-methionine + H+ + NAD+ + Octanoate (protein bound) -> [2Fe-2S] iron-sulfur cluster + 2 5'-Deoxyadenosine + 2 Fe2+ + Lipoate (protein bound) + 2 L-Methionine + NADH in the cytosol. Lipoate synthase, encoded by WP_014731848.1.
- [2Fe-2S] iron-sulfur cluster + S-Adenosyl-L-methionine + Dethiobiotin -> [2Fe-1S] desulfurated iron-sulfur cluster + Biotin + 5'-Deoxyadenosine + H+ + L-Methionine in the cytosol. Biotin synthase, no gene assigned.
- [2Fe-1S] desulfurated iron-sulfur cluster + IscS with bound sulfur + IscU scaffold protein -> 4 H+ + IscS sulfur acceptor protein + IscU with bound [2Fe-2S] cluster in the cytosol. ISC [2Fe-2S] regeneration, encoded by WP_014730186.1 and WP_014730501.1.
- L-Cysteine + IscS sulfur acceptor protein -> L-Alanine + IscS with bound sulfur in the cytosol. ISC Cysteine desulfuration, encoded by WP_014730501.1.
- FADH2 + 2 Fe2+ + 2 IscS with bound sulfur + IscU with bound [2Fe-2S] cluster -> FAD + 6 H+ + 2 IscS sulfur acceptor protein + IscU with two bound [2Fe-2S] clusters in the cytosol. ISC [2Fe-2S] Synthesis II, encoded by WP_014730186.1 and WP_014730501.1.
- FADH2 + 2 H+ + IscU with two bound [2Fe-2S] clusters -> FAD + IscU with bound [4Fe-4S] cluster in the cytosol. ISC [4Fe-4S] Reduction, encoded by WP_014730186.1 and WP_014730501.1.
- 4 H+ + IscU with bound [4Fe-4S] cluster -> [4Fe-4S] iron-sulfur cluster + IscU scaffold protein in the cytosol. ISC [4Fe-4S] Transfer, encoded by WP_014730186.1 and WP_014730501.1.
- 4 H+ + IscU with bound [2Fe-2S] cluster -> [2Fe-2S] iron-sulfur cluster + IscU scaffold protein in the cytosol. ISC [2Fe-2S] Transfer, encoded by WP_014730186.1 and WP_014730501.1.
- 5'-Deoxyadenosine + H2O -> 5'-deoxyribose + Adenine in the cytosol. 5'-deoxyadenosine nuclosidase, no gene assigned.
- 3-Methyl-2-oxobutanoate + H2O + 5,10-Methylenetetrahydrofolate -> 2-Dehydropantoate + 5,6,7,8-Tetrahydrofolate in the cytosol. 3-methyl-2-oxobutanoate hydroxymethyltransferase (EC 2.1.2.11), encoded by WP_014730214.1.
- 2-Dehydropantoate + H+ + NADPH -> NADP+ + (R)-Pantoate in the cytosol. 2-dehydropantoate 2-reductase (EC 1.1.1.169), no gene assigned.
- Beta-Alanine + ATP + (R)-Pantoate -> AMP + H+ + (R)-Pantothenate + Diphosphate in the cytosol. Pantothenate synthase (EC 6.3.2.1), no gene assigned.
- ATP + (R)-Pantothenate -> D-4'-Phosphopantothenate + ADP + H+ in the cytosol. Pantothenate kinase (EC 2.7.1.33), encoded by WP_014730222.1 or WP_014730384.1.
- H2O + NAD+ -> AMP + 2 H+ + NMN in the cytosol. NAD diphosphatase (EC 3.6.1.9), encoded by WP_014730500.1 or WP_014731363.1.
- ATP + H+ + NMN -> NAD+ + Diphosphate in the cytosol. Nicotinamide-nucleotide adenylyltransferase (EC 2.7.7.18), encoded by WP_006492600.1.
- ATP + NAD+ -> ADP + H+ + NADP+ in the cytosol. NAD kinase (EC 2.7.1.23), encoded by WP_014730749.1.
- ATP + Deamino-NAD+ + Ammonium -> AMP + H+ + NAD+ + Diphosphate in the cytosol. NAD synthase (nh3) (EC 6.3.1.5), encoded by WP_014729983.1 or WP_014731529.1 or WP_014731601.1.
- H2O + Nicotinamide -> Nicotinate + Ammonium in the cytosol. Nicotinamidase (EC 3.5.1.19), encoded by WP_014731293.1.
- O-Succinylbenzoyl-CoA -> CoA + 1,4-Dihydroxy-2-naphthoate in the cytosol. Naphthoate synthase (EC 4.1.3.36), no gene assigned.
- 1,4-Dihydroxy-2-naphthoate + All-trans-Octaprenyl diphosphate -> 2-Demethylmenaquinone 8 + CO2 + H+ + Diphosphate in the cytosol. 1,4-dihydroxy-2-naphthoate octaprenyltransferase, no gene assigned.
- 2-Demethylmenaquinone 8 + S-Adenosyl-L-methionine -> S-Adenosyl-L-homocysteine + H+ + Menaquinone 8 in the cytosol. S-adenosylmethione:2-demethylmenaquinone methyltransferase, encoded by WP_014731081.1 or WP_014731673.1.
- ATP + H+ + Octanoate (n-C8:0) -> AMP + Octanoate (protein bound) + Diphosphate in the cytosol. Octanoate non-lipoylated apo domain ligase, encoded by WP_014731394.1.
- N-((R)-4-Phosphopantothenoyl)-L-cysteine + H+ -> CO2 + Pantetheine 4'-phosphate in the cytosol. Phosphopantothenoylcysteine decarboxylase (EC 4.1.1.36), no gene assigned.
- ATP + H+ + Pantetheine 4'-phosphate -> Dephospho-CoA + Diphosphate in the cytosol. Pantetheine-phosphate adenylyltransferase (EC 2.7.7.3), encoded by WP_014730104.1.
- ATP + Dephospho-CoA -> ADP + CoA + H+ in the cytosol. Dephospho-CoA kinase (EC 2.7.1.24), encoded by WP_014730308.1.
- ATP + Riboflavin -> ADP + FMN + H+ in the cytosol. Riboflavin kinase (EC 2.7.1.26), no gene assigned.
- ATP + FMN + H+ -> FAD + Diphosphate in the cytosol. FMN adenylyltransferase (EC 2.7.7.2), encoded by WP_014730608.1.
- ATP + N Ribosylnicotinamide C11H15N2O5 -> ADP + H+ + NMN in the cytosol. Ribosylnicotinamide kinase (EC 2.7.1.22), encoded by WP_014731022.1.
- ATP + Thiamin -> ADP + H+ + Thiamin monophosphate in the cytosol. Thiamine kinase (EC 2.7.1.89), no gene assigned.
- ATP + Thiamin monophosphate -> ADP + Thiamine diphosphate in the cytosol. Thiamine-phosphate kinase (EC 2.7.4.16), no gene assigned.
- D-Alanine + Pyridoxal 5'-phosphate -> Pyridoxamine 5'-phosphate + Pyruvate in the cytosol. D-alanine transaminase, no gene assigned.
- H2O + Pyridoxamine 5'-phosphate -> Phosphate + Pyridoxamine in the cytosol. Hypothetical enyme (EC 3.1.3.74), encoded by WP_014731121.1.
- ATP + Pyridoxamine -> ADP + H+ + Pyridoxamine 5'-phosphate in the cytosol. Pyridoxamine kinase (EC 2.7.1.35), no gene assigned.
- H2O + O2 + Pyridoxamine 5'-phosphate -> Hydrogen peroxide + Ammonium + Pyridoxal 5'-phosphate in the cytosol. Pyridoxamine 5'-phosphate oxidase (EC 1.4.3.5), encoded by WP_014731113.1.
- Glyceraldehyde 3-phosphate + H+ + Pyruvate -> CO2 + 1-deoxy-D-xylulose 5-phosphate in the cytosol. 1-deoxy-D-xylulose 5-phosphate synthase (EC 2.2.1.7), encoded by WP_014730631.1.
- 1-deoxy-D-xylulose 5-phosphate + H+ + NADPH -> 2-C-methyl-D-erythritol 4-phosphate + NADP+ in the cytosol. 1-deoxy-D-xylulose reductoisomerase (EC 1.1.1.267), encoded by WP_006486768.1.
- 2-C-methyl-D-erythritol 4-phosphate + CTP + H+ -> 4-(cytidine 5'-diphospho)-2-C-methyl-D-erythritol + Diphosphate in the cytosol. 2-C-methyl-D-erythritol 4-phosphate cytidylyltransferase (EC 2.7.7.60), encoded by WP_014731069.1.
- 4-(cytidine 5'-diphospho)-2-C-methyl-D-erythritol + ATP -> 2-phospho-4-(cytidine 5'-diphospho)-2-C-methyl-D-erythritol + ADP + H+ in the cytosol. 4-(cytidine 5'-diphospho)-2-C-methyl-D-erythritol kinase (EC 2.7.1.148), encoded by WP_014730241.1.
- 2-phospho-4-(cytidine 5'-diphospho)-2-C-methyl-D-erythritol -> 2-C-methyl-D-erythritol 2,4-cyclodiphosphate + CMP in the cytosol. 2-C-methyl-D-erythritol 2,4-cyclodiphosphate synthase (EC 4.6.1.12), encoded by WP_014730487.1.
- 2-C-methyl-D-erythritol 2,4-cyclodiphosphate + NADH -> 1-hydroxy-2-methyl-2-(E)-butenyl 4-diphosphate + H2O + NAD+ in the cytosol. 2C-methyl-D-erythritol 2,4 cyclodiphosphate dehydratase, encoded by WP_014730987.1.
- H+ + 1-hydroxy-2-methyl-2-(E)-butenyl 4-diphosphate + NADH -> Dimethylallyl diphosphate + H2O + NAD+ in the cytosol. 1-hydroxy-2-methyl-2-(E)-butenyl 4-diphosphate reductase (dmpp) (EC 1.17.1.2), encoded by WP_014730753.1.
- Dimethylallyl diphosphate + Isopentenyl diphosphate -> Geranyl diphosphate + Diphosphate in the cytosol. Dimethylallyltranstransferase (EC 2.5.1.1), encoded by WP_014730156.1.
- Geranyl diphosphate + Isopentenyl diphosphate -> Farnesyl diphosphate + Diphosphate in the cytosol. Geranyltranstransferase (EC 2.5.1.10), encoded by WP_014730156.1.
- Farnesyl diphosphate + 5 Isopentenyl diphosphate -> All-trans-Octaprenyl diphosphate + 5 Diphosphate in the cytosol. Octaprenyl pyrophosphate synthase (EC 2.5.1.90), no gene assigned.
- Farnesyl diphosphate + 8 Isopentenyl diphosphate -> 8 Diphosphate + Undecaprenyl diphosphate in the cytosol. Undecaprenyl diphosphate synthase (EC 2.5.1, 2.5.1.31, 2.5.1.), encoded by WP_014731596.1.
- H+ + 1-hydroxy-2-methyl-2-(E)-butenyl 4-diphosphate + NADH -> H2O + Isopentenyl diphosphate + NAD+ in the cytosol. 1-hydroxy-2-methyl-2-(E)-butenyl 4-diphosphate reductase (ipdp) (EC 1.17.1.2), encoded by WP_014730753.1.

Genes: WP_014731081.1, WP_014731673.1, WP_014730241.1, WP_014729960.1, WP_014730577.1, WP_014730705.1, WP_014731871.1, WP_014730156.1, WP_014730753.1, WP_014731170.1, WP_014731321.1, WP_014731363.1, WP_014730308.1, WP_006486768.1, WP_014730631.1, WP_014730608.1, WP_006488309.1, WP_014731812.1, WP_014731528.1, WP_006491763.1, WP_014730382.1, WP_014731121.1, WP_014730186.1, WP_014730501.1, WP_014731394.1, WP_014731847.1, WP_014731848.1, WP_014730987.1, WP_014730487.1, WP_014731069.1, WP_014730214.1, WP_014730500.1, WP_014730749.1, WP_014729983.1, WP_014731529.1, WP_014731601.1, WP_006492600.1, WP_014731293.1, WP_014731922.1, WP_014730926.1, WP_014730649.1, WP_014730222.1, WP_014730384.1, WP_014730104.1, WP_014731113.1, WP_014731022.1, WP_014731596.1